A KEGG organism pathway
Organism: Limibacterium fermenti (Prokaryotes > Bacteria > Bacteroidota > Limibacterium)
Derived from the reference map by orthology, which does not show that the pathway is active here.
Only part of this genome's gene assignments is listed here.

Reactions:
2,5-Diamino-6-(5-phospho-D-ribosylamino)pyrimidin-4(3H)-one => 5-Amino-6-(5'-phosphoribosylamino)uracil. 2,5-Diamino-6-(5-phospho-D-ribosylamino)pyrimidin-4(3H)-one + H2O <=> 5-Amino-6-(5'-phosphoribosylamino)uracil + Ammonia (R03459, EC 3.5.4.26). Catalysed by diaminohydroxyphosphoribosylaminopyrimidine deaminase / 5-amino-6-(5-phosphoribosylamino)uracil reductase: ribD (ABNK31_12465).
5-Amino-6-(5'-phosphoribosylamino)uracil => 5-Amino-6-(5'-phospho-D-ribitylamino)uracil. 5-Amino-6-(5'-phospho-D-ribitylamino)uracil + NADP+ <=> 5-Amino-6-(5'-phosphoribosylamino)uracil + NADPH + H+ (R03458, EC 1.1.1.193). Catalysed by diaminohydroxyphosphoribosylaminopyrimidine deaminase / 5-amino-6-(5-phosphoribosylamino)uracil reductase: ribD.
5-Amino-6-(1-D-ribitylamino)uracil + L-3,4-Dihydroxybutan-2-one 4-phosphate => 6,7-Dimethyl-8-(D-ribityl)lumazine. 5-Amino-6-(1-D-ribitylamino)uracil + L-3,4-Dihydroxybutan-2-one 4-phosphate <=> 6,7-Dimethyl-8-(D-ribityl)lumazine + 2 H2O + Orthophosphate (R04457, EC 2.5.1.78). Catalysed by 6,7-dimethyl-8-ribityllumazine synthase: ribH (ABNK31_13410).
Dimethylallyl diphosphate => Dimethylallyl phosphate. Dimethylallyl diphosphate + H2O <=> Dimethylallyl phosphate + Orthophosphate (R12896, EC 3.6.1.-). Catalysed by ADP-ribose diphosphatase: ABNK31_10740.

Name of this pathway: Riboflavin metabolism - Limibacterium fermenti
KEGG pathway lfg00740
Class: Metabolism > Metabolism of cofactors and vitamins
